Arginine biosynthesis - Allostella sp. ATCC 35155
KEGG pathway stel00220
Organism: Allostella sp. ATCC 35155 (Prokaryotes > Bacteria > Alphaproteobacteria > Allostella)
The steps and any description are KEGG's general ones. This genome's genes are matched to them by orthology.
Class: Metabolism > Amino acid metabolism

Ornithine biosynthesis, glutamate => ornithine (module M00028, complete in this genome):
1) L-Glutamate => N-Acetyl-L-glutamate. Acetyl-CoA + L-Glutamate <=> CoA + N-Acetyl-L-glutamate (R00259, EC 2.3.1.1). Catalysed by glutamate N-acetyltransferase / amino-acid N-acetyltransferase: argJ (STAQ_46300).
2) N-Acetyl-L-glutamate => N-Acetyl-L-glutamate 5-phosphate. ATP + N-Acetyl-L-glutamate <=> ADP + N-Acetyl-L-glutamate 5-phosphate (R02649, EC 2.7.2.8). Catalysed by acetylglutamate kinase: argB (STAQ_04300).
3) N-Acetyl-L-glutamate 5-phosphate => N-Acetyl-L-glutamate 5-semialdehyde. N-Acetyl-L-glutamate 5-semialdehyde + Orthophosphate + NADP+ <=> N-Acetyl-L-glutamate 5-phosphate + NADPH + H+ (R03443, EC 1.2.1.38). Catalysed by N-acetyl-gamma-glutamyl-phosphate reductase: argC (STAQ_24910).
4) N-Acetyl-L-glutamate 5-semialdehyde => N-Acetylornithine. N-Acetylornithine + 2-Oxoglutarate <=> N-Acetyl-L-glutamate 5-semialdehyde + L-Glutamate (R02283, EC 2.6.1.11). Catalysed by acetylornithine/N-succinyldiaminopimelate aminotransferase: argD (STAQ_03260).
5) N-Acetylornithine => L-Ornithine. N-Acetylornithine + H2O <=> Acetate + L-Ornithine (R00669, EC 3.5.1.16). Catalysed by acetylornithine deacetylase: STAQ_03290, STAQ_22850, STAQ_22860, STAQ_25910, STAQ_34340. Alternatively: N-Acetylornithine + L-Glutamate <=> L-Ornithine + N-Acetyl-L-glutamate (R02282, EC 2.3.1.35). Catalysed by glutamate N-acetyltransferase / amino-acid N-acetyltransferase: argJ.

Arginine biosynthesis, ornithine => arginine (module M00844, complete in this genome):
1) Carbamoyl phosphate + L-Ornithine => L-Citrulline. Carbamoyl phosphate + L-Ornithine <=> Orthophosphate + L-Citrulline (R01398, EC 2.1.3.3). Catalysed by ornithine carbamoyltransferase: argF (STAQ_03270).
2) L-Citrulline + L-Aspartate => N-(L-Arginino)succinate. ATP + L-Citrulline + L-Aspartate <=> AMP + Diphosphate + N-(L-Arginino)succinate (R01954, EC 6.3.4.5). Catalysed by argininosuccinate synthase: argG (STAQ_46500).
3) N-(L-Arginino)succinate => L-Arginine + Fumarate. N-(L-Arginino)succinate <=> Fumarate + L-Arginine (R01086, EC 4.3.2.1). Catalysed by argininosuccinate lyase: argH_2 (STAQ_44220), argH_1 (STAQ_16470).

Ornithine-ammonia cycle (module M00978, partly present):
1) Ammonia => L-Glutamine. ATP + L-Glutamate + Ammonia <=> ADP + Orthophosphate + L-Glutamine (R00253, EC 6.3.1.2). Catalysed by glutamine synthetase: STAQ_45990, STAQ_19430, STAQ_23210.
2) L-Glutamine => Carbamoyl phosphate. 2 ATP + L-Glutamine + HCO3- + H2O <=> 2 ADP + Orthophosphate + L-Glutamate + Carbamoyl phosphate (R00575, EC 6.3.5.5). Catalysed by carbamoyl-phosphate synthase large subunit: STAQ_06930; carbamoyl-phosphate synthase small subunit: carA (STAQ_06940).
3) Carbamoyl phosphate => L-Citrulline. Reaction R01398 (argF), as in step 1 of module M00844.
4) L-Citrulline => N-(L-Arginino)succinate. Reaction R01954 (argG), as in step 2 of module M00844.
5) N-(L-Arginino)succinate => L-Arginine. Reaction R01086 (argH_2, argH_1), as in step 3 of module M00844.
6) L-Arginine => CO2 + Ammonia. Reaction R13308. No gene is listed for this step.

Further reactions:
N-Acetyl-L-citrulline => L-Citrulline. N-Acetyl-L-citrulline + H2O <=> Acetate + L-Citrulline (R09107, EC 3.5.1.16). Catalysed by acetylornithine deacetylase: STAQ_03290, STAQ_22850, STAQ_22860, STAQ_25910, STAQ_34340.
L-Glutamate <=> Ammonia. L-Glutamate + NAD+ + H2O <=> 2-Oxoglutarate + Ammonia + NADH + H+ (R00243, EC 1.4.1.2). Catalysed by glutamate dehydrogenase: STAQ_47640.
L-Glutamine => Ammonia. L-Glutamine + H2O <=> L-Glutamate + Ammonia (R00256, EC 3.5.1.2, 6.3.5.5). Catalysed by glutaminase: STAQ_07270; carbamoyl-phosphate synthase large subunit: STAQ_06930; carbamoyl-phosphate synthase small subunit: carA; phosphoribosylformylglycinamidine synthase subunit PurQ / glutaminase: purQ (STAQ_31690).
Urea-1-carboxylate => CO2. Urea-1-carboxylate + H2O <=> 2 CO2 + 2 Ammonia (R00005, EC 3.5.1.54). Catalysed by allophanate hydrolase: STAQ_39450.
Urea => Ammonia + HCO3-. Urea + 2 H2O <=> HCO3- + 2 Ammonia (R13420, EC 3.5.1.5). Catalysed by urease subunit alpha: ureC (STAQ_45620); urease subunit gamma/beta: ureAB (STAQ_45630).
2-Oxoglutarate => L-Glutamate. L-Aspartate + 2-Oxoglutarate <=> Oxaloacetate + L-Glutamate (R00355, EC 2.6.1.1). Catalysed by aspartate aminotransferase: aatA (STAQ_06150), STAQ_23230.

Modules complete in this genome:
Ornithine biosynthesis, glutamate => ornithine (M00028)
Arginine biosynthesis, ornithine => arginine (M00844)
